One subsystem of EMBL GEMs Herbidospora mongoliensis NBRC 105882, a genome-scale metabolic model of Herbidospora mongoliensis NBRC 105882: 17 reactions and 6 genes.
The model file names no subsystems; reactions are grouped by the subsystem or pathway that their identifiers have in BiGG, VMH, KEGG or MetaCyc, so a group may be only a fragment of its pathway.

reaction | equation | compartment | EC | gene rule | PMID
Catechol 2 3 dioxygenase | O2 + Catechol => 2-Hydroxymuconate semialdehyde | cytosol | 1.13.11.2 | - | -
2 Hydroxymuconate semialdehyde | H2O + NAD+ + 2-Hydroxymuconate semialdehyde => 3 H+ + NADH + 2-Hydroxymuconate | cytosol | 1.2.1.85 | WP_066367887.1 | -
4 oxalocrotonate tautomerase | 2-Hydroxymuconate <=> 4-oxalocrotonate | cytosol | 5.3.2.6 | - | -
4 oxalocrotonate decarboxylase | H+ + 4-oxalocrotonate => CO2 + 2-Oxopent-4-enoate | cytosol | - | - | -
2 hydroxymuconic semi aldehyde | H2O + 2-Hydroxymuconate semialdehyde => Formate + 2 H+ + 2-Oxopent-4-enoate | cytosol | 3.7.1.9 | WP_066367641.1 | -
Toluene monooxygenase  pWW0 | H+ + NADH + O2 + P-methyltoluene => H2O + NAD+ + 4-methylbenzyl alcohol | cytosol | 1.14.13.- | - | -
Benzyl alcohol dehydrogenase | NAD+ + 4-methylbenzyl alcohol => H+ + NADH + P-methylbenzaldehyde | cytosol | 1.1.1.90 | - | -
Benzaldehyde dehydrogenase | H2O + NAD+ + P-methylbenzaldehyde => 2 H+ + NADH + P-toluate | cytosol | 1.2.1.28, 1.2.1.3, 1.2.1.7 | WP_066362941.1 | -
Benzoate 1 2 dioxygenase | H+ + NADH + O2 + P-toluate => NAD+ + Cis-1,2-Dihydroxy-4-methylcyclohexa-3,5-diene-1-carboxylate | cytosol | 1.14.12.- | - | -
1 2 dihydrodihydroxybenzoate dehydrogenase | NAD+ + Cis-1,2-Dihydroxy-4-methylcyclohexa-3,5-diene-1-carboxylate => CO2 + NADH + 4-Methylcatechol | cytosol | 1.3.1.67 | WP_083958996.1 | -
Catechol 2 3 dioxygenase | O2 + 4-Methylcatechol => H+ + 2-Hydroxy-5-methyl-cis,cis-muconic semialdehyde | cytosol | 1.13.11.2 | - | -
2 Hydroxymuconate semialdehyde | H2O + NAD+ + 2-Hydroxy-5-methyl-cis,cis-muconic semialdehyde => 2 H+ + NADH + 2-Hydroxy-5-methyl-cis,cis-muconate | cytosol | 1.2.1.85 | WP_066367887.1 | -
4 oxalocrotonate tautomerase  pXylene | 2-Hydroxy-5-methyl-cis,cis-muconate <=> 2-oxo-5-methyl-cis-muconate | cytosol | 5.3.2.6 | - | -
4 oxalocrotonate decarboxylase p xylene | H+ + 2-oxo-5-methyl-cis-muconate => CO2 + 2-Hydroxy-cis-hex-2,4-dienoate | cytosol | 4.1.1.77 | - | -
2 oxopent 4 enoate hydratase p xylene | H2O + 2-Hydroxy-cis-hex-2,4-dienoate => 4-Hydroxy-2-oxohexanoic acid | cytosol | 4.2.1.132 | WP_066367361.1 | -
4-hydroxy-2-oxopentanoate aldolase(p-xylene) | 4-Hydroxy-2-oxohexanoic acid => Propanal + Pyruvate | cytosol | 4.1.3.43 | WP_066367363.1 | -
2 hydroxymuconic semi aldehyde  p xylene | H2O + 2-Hydroxy-5-methyl-cis,cis-muconic semialdehyde => Formate + H+ + 2-Hydroxy-cis-hex-2,4-dienoate | cytosol | 3.7.1.9 | WP_066367641.1 | -

Subsystem: Aromatic Compounds Degradation, Toluene Pathway